Pathway: Proximal tubule bicarbonate reclamation - Delphinapterus leucas (beluga whale)
KEGG pathway dle04964
Organism: Delphinapterus leucas (beluga whale) (Eukaryotes > Animals > Mammals > Artiodactyla)
Projected from a reference pathway through KEGG orthologs, so not all of it need apply to this organism.
Class: Organismal Systems > Excretory system

One of the major tasks of the renal proximal tubule (PT) is to secrete acid into the tubule lumen, thereby reabsorbing approximately 80% of the filtered bicarbonate (HCO3(-)), as well as generating "new HCO3(-)" for regulating blood pH. In the tubular lumen, filtered HCO3(-) combines with H(+) in a reaction catalyzed by CA IV. The CO2 thus produced rapidly diffuses into the tubular cells and is combined with water to produce intracellular H(+) and HCO3(-), catalyzed by soluble cytoplasmic CA II. HCO3(-) is then cotransported with Na(+) into blood via the NBC-1. The intracellular H(+) produced by CA II is secreted into the tubular lumen predominantly via the NHE-3. The PT creates the "new HCO3(-)" by taking glutamine and metabolizing it to two molecules each of NH4(+) and HCO3(-). The NH4(+) is excreted into the tubular lumen, and the HCO3(-) , which is "new HCO3(-) ," is returned to the blood, where it replaces the HCO3(-) lost earlier in the titration of nonvolatile acids.

Genes:
- MDH1 (111186590): malate dehydrogenase, cytoplasmic [K00025; EC 1.1.1.37]
- 111167459: LOW QUALITY PROTEIN: glutamate dehydrogenase 1, mitochondrial-like [K00261; EC 1.4.1.3]
- GLUD1 (111168761): glutamate dehydrogenase 1, mitochondrial [K00261; EC 1.4.1.3]
- GLS (111171665): glutaminase kidney isoform, mitochondrial isoform X1 [K01425; EC 3.5.1.2]
- GLS2 (111173864): glutaminase liver isoform, mitochondrial isoform X1 [K01425; EC 3.5.1.2]
- FXYD2 (111166927): sodium/potassium-transporting ATPase subunit gamma isoform X1 [K01538]
- 111166986: sodium/potassium-transporting ATPase subunit alpha-2 isoform X1 [K01539; EC 7.2.2.13]
- ATP1A4 (111166987): LOW QUALITY PROTEIN: sodium/potassium-transporting ATPase subunit alpha-4-like [K01539; EC 7.2.2.13]
- ATP1A1 (111179983): sodium/potassium-transporting ATPase subunit alpha-1 [K01539; EC 7.2.2.13]
- ATP1A3 (111180802): sodium/potassium-transporting ATPase subunit alpha-3 isoform X1 [K01539; EC 7.2.2.13]
- ATP1B1 (111167389): sodium/potassium-transporting ATPase subunit beta-1 [K01540]
- ATP1B4 (111168235): protein ATP1B4 isoform X1 [K01540]
- ATP1B3 (111179257): sodium/potassium-transporting ATPase subunit beta-3 [K01540]
- ATP1B2 (111185833): sodium/potassium-transporting ATPase subunit beta-2 isoform X1 [K01540]
- PCK2 (111164167): phosphoenolpyruvate carboxykinase [GTP], mitochondrial isoform X1 [K01596; EC 4.1.1.32]
- PCK1 (111186712): phosphoenolpyruvate carboxykinase, cytosolic [GTP] isoform X1 [K01596; EC 4.1.1.32]
- AQP1 (111179998): aquaporin-1 [K09864]
- SLC9A3 (111178531): sodium/hydrogen exchanger 3 [K12040]
- SLC4A4 (111187679): electrogenic sodium bicarbonate cotransporter 1 isoform X1 [K13575]
- SLC38A3 (111174369): sodium-coupled neutral amino acid transporter 3 isoform X1 [K13576]
- SLC25A10 (111182701): mitochondrial dicarboxylate carrier isoform X1 [K13577]
- CA2 (111164950): carbonic anhydrase 2 [K18245; EC 4.2.1.1]
- CA4 (111163770): carbonic anhydrase 4 [K18246; EC 4.2.1.1]
